Exph5
Organism: Rattus norvegicus (translated from human by orthology)
Evidence: text mining, prediction, high-throughput screens or automatic expansion of pathway diagrams; not curated as such by hand
Identifier: F1LXT0

Text-mined or predicted regulation:
1. Transcription factors without a cited paper, each regulates transcription of Exph5: A0A8I5ZW83, A6HID6, A6IXY6, Cdx2, Nr1h2, Prox1, Tcf7 [ReMap, DoRothEA confidence D]; E2f4, Egr1, Esr1, Fos, Gata3, Mitf, Tal1, Tfap2c, Zfp263 [PAZAR, DoRothEA confidence D]; Foxa1 [ENCODE-proximal, PAZAR, DoRothEA confidence D]; Grhl2 [ARACNe-GTEx, ReMap, DoRothEA confidence C]; Otx2 [HOCOMOCO, ReMap, DoRothEA confidence C]; Spi1 [ENCODE-distal]